Glycine, serine and threonine metabolism in Kocuria salsicia G1
Subsystem of EMBL GEMs Kocuria salsicia G1, a genome-scale metabolic model of Kocuria salsicia G1. It holds 4 reactions and 2 genes.
The model file names no subsystems; reactions are grouped by the subsystem or pathway that their identifiers have in BiGG, VMH, KEGG or MetaCyc, so a group may be only a fragment of its pathway.

reaction | equation | compartment | EC | gene rule | PMID
Betaine-aldehyde dehydrogenase | Betaine aldehyde + H2O + Nicotinamide adenine dinucleotide => Glycine betaine + 2 H+ + Nicotinamide adenine dinucleotide - reduced | cytosol | 1.2.1.8 | WP_055083457.1 | -
Betaine-homocysteine S-methyltransferase | Glycine betaine + L-Homocysteine => L-Methionine + N,N-Dimethylglycine | cytosol | 2.1.1.5 | - | -
DMGDH | Flavin adenine dinucleotide oxidized + H2O + N,N-Dimethylglycine <=> Flavin adenine dinucleotide reduced + Formaldehyde + Sarcosine | cytosol | - | - | -
Glycine-cleavage complex | Glycine + H+ + Lipoylprotein => CO2 + S Aminomethyldihydrolipoylprotein | cytosol | 1.4.4.2 | WP_055085309.1 | -

Genes: WP_055083457.1, WP_055085309.1